Abscisate biosynthesis in Castanea mollissima

Class: Plant hormone biosynthesis. Proteins placed by automatic annotation (unreviewed entries).

Member: zeaxanthin epoxidase (EC 1.14.15.21). Genes: CMV_012131 (A0A8J4RFE8)
  all-trans-zeaxanthin + 4 reduced [2Fe-2S]-[ferredoxin] + 2 O2 + 4 H(+) = all-trans-violaxanthin + 4 oxidized [2Fe-2S]-[ferredoxin] + 2 H2O [RHEA:32443]
